CTP biosynthesis via de novo pathway in Psychrobacter piechaudii

Class: Pyrimidine metabolism. Proteins placed by automatic annotation (unreviewed entries).

Sub-pathway: UDP from UMP (UMPK route)
Step 1 of 1: UMP kinase (EC 2.7.4.22). Genes: pyrH (A1232T_00822, A0A1R4GNL8)
  UMP + ATP = UDP + ADP [RHEA:24400]

Sub-pathway: CTP from UDP
Step 2 of 2: CTP synthase (glutamine hydrolyzing) (EC 6.3.4.2). Genes: pyrG (A1232T_01153, A0A1R4GSK1)
  UTP + L-glutamine + ATP + H2O = CTP + L-glutamate + ADP + phosphate + 2 H(+) [RHEA:26426]
  L-glutamine + H2O = L-glutamate + NH4(+) [RHEA:15889]
  UTP + NH4(+) + ATP = CTP + ADP + phosphate + 2 H(+) [RHEA:16597]
